Cyanoamino acid metabolism - Streptomyces endophytica
KEGG pathway seng00460
Organism: Streptomyces endophytica (Prokaryotes > Bacteria > Actinomycetota > Streptomyces)
Genes are placed on KEGG's reference pathway by orthology. The organism may not use every step.
Class: Metabolism > Metabolism of other amino acids

Reactions
Dhurrin => (S)-4-Hydroxymandelonitrile. Dhurrin + H2O <=> (S)-4-Hydroxymandelonitrile + beta-D-Glucose (R10035, EC 3.2.1.21). Catalysed by beta-glucosidase: OJ254_15415, OJ254_25440.
Glycine <=> L-Serine. 5,10-Methylenetetrahydrofolate + Glycine + H2O <=> Tetrahydrofolate + L-Serine (R00945, EC 2.1.2.1). Catalysed by glycine hydroxymethyltransferase: OJ254_02820.
Prunasin => Mandelonitrile. Prunasin + H2O <=> Mandelonitrile + D-Glucose (R02558, EC 3.2.1.21). Catalysed by beta-glucosidase: OJ254_15415, OJ254_25440.
Amygdalin => Prunasin. Prunasin + D-Glucose <=> Amygdalin + H2O (R02985, EC 3.2.1.21). Catalysed by beta-glucosidase: OJ254_15415, OJ254_25440.
Lotaustralin => (2R)-2-Hydroxy-2-methylbutanenitrile. Lotaustralin + H2O <=> (2R)-2-Hydroxy-2-methylbutanenitrile + beta-D-Glucose (R10039, EC 3.2.1.21). Catalysed by beta-glucosidase: OJ254_15415, OJ254_25440.
Linamarin => Acetone cyanohydrin. Linamarin + H2O <=> Acetone cyanohydrin + beta-D-Glucose (R10040, EC 3.2.1.21). Catalysed by beta-glucosidase: OJ254_15415, OJ254_25440.
